Organism: Ureibacillus acetophenoni. Proteins placed by automatic annotation (unreviewed entries).

Sub-pathway: L-kynurenine from L-tryptophan
Step 1 of 2: tryptophan 2,3-dioxygenase (EC 1.13.11.11). Genes: kynA (SAMN05877842_10415, A0A285UCQ7)
  L-tryptophan + O2 = N-formyl-L-kynurenine [RHEA:24536]
Step 2 of 2: arylformamidase (EC 3.5.1.9). Genes: kynB (SAMN05877842_10413, A0A285U824)
  N-formyl-L-kynurenine + H2O = L-kynurenine + formate + H(+) [RHEA:13009]

Pathway: L-tryptophan degradation via kynurenine pathway (amino-acid degradation) in Ureibacillus acetophenoni.
